Isopentenyl diphosphate biosynthesis via mevalonate pathway in Infirmifilum uzonense

Class: Isoprenoid biosynthesis. Proteins placed by automatic annotation (unreviewed entries).

Sub-pathway: isopentenyl diphosphate from (R)-mevalonate
Step 1 of 3: mevalonate kinase (EC 2.7.1.36). Genes: mvk (MA03_05340, A0A0F7FJ08)
  (R)-mevalonate + ATP = (R)-5-phosphomevalonate + ADP + H(+) [RHEA:17065]
